PpGpp biosynthesis in Gulosibacter chungangensis

Class: Purine metabolism. Proteins placed by automatic annotation (unreviewed entries).

Sub-pathway: ppGpp from GTP
Step 1 of 2: GTP diphosphokinase (EC 2.7.6.5). Genes: F8O05_04515 (A0A7J5BCW5)
  GTP + ATP = guanosine 3'-diphosphate 5'-triphosphate + AMP [RHEA:22088]
